# RNA processing > pre-mRNA splicing > spliceosome-associated non-snRNP MOS4-associated complex (MAC) > recruitment to spliceosome

Organism: Sorghum bicolor
Source: MapMan bin assignment (PLAZA 5.0)

RNA processing > pre-mRNA splicing > spliceosome-associated non-snRNP MOS4-associated complex (MAC) > recruitment to spliceosome > arginine methyltransferase (PRMT5/CAU1) (1):
LOC8069950

Identifier: 16.2.5.3
Parent bin: RNA processing > pre-mRNA splicing > spliceosome-associated non-snRNP MOS4-associated complex (MAC)
Child terms with annotated genes: RNA processing > pre-mRNA splicing > spliceosome-associated non-snRNP MOS4-associated complex (MAC) > recruitment to spliceosome > arginine methyltransferase (PRMT5/CAU1) (1)
